A KEGG organism pathway
Organism: Ralstonia nicotianae (Prokaryotes > Bacteria > Betaproteobacteria > Ralstonia)
The steps and any description are KEGG's general ones. This genome's genes are matched to them by orthology.

[Reactions]
* Homogentisate => 4-Maleylacetoacetate. Homogentisate + Oxygen <=> 4-Maleylacetoacetate (R02519, EC 1.13.11.5). Catalysed by homogentisate 1,2-dioxygenase: GO999_24250, GO999_17540.
* 4-Maleylacetoacetate <=> 4-Fumarylacetoacetate (R03181, EC 5.2.1.2). Catalysed by maleylacetoacetate isomerase: maiA (GO999_11045), maiA (GO999_14760).
* 4-Fumarylacetoacetate => Fumarate + Acetoacetate. Acetoacetate + Fumarate <=> 4-Fumarylacetoacetate + H2O (R01364, EC 3.7.1.2). Catalysed by fumarylacetoacetase: fahA (GO999_17535); fumarylacetoacetate (FAA) hydrolase: GO999_15220.
* Lactoyl-CoA => (S)-Lactate. Lactoyl-CoA + Acetate <=> (S)-Lactate + Acetyl-CoA (R05508, EC 2.8.3.1). Catalysed by propionate CoA-transferase: GO999_14310.
* Phenylacetonitrile => Phenylacetic acid. Phenylacetonitrile + 2 H2O <=> Phenylacetic acid + Ammonia (R07855, EC 3.5.5.1). Catalysed by nitrilase: GO999_08745.

The pathway described above: Styrene degradation - Ralstonia nicotianae
KEGG pathway rnc00643
Class: Metabolism > Xenobiotics biodegradation and metabolism
